FAD biosynthesis in Hyphomonas neptunium ATCC 15444

Class: Cofactor biosynthesis. Proteins placed by automatic annotation (unreviewed entries).

Sub-pathway: FAD from FMN
Step 1 of 1: FAD synthase (EC 2.7.7.2); riboflavin kinase (EC 2.7.1.26). Genes: ribF (HNE_0844, Q0C3X2)
  FMN + ATP + H(+) = FAD + diphosphate [RHEA:17237]
  riboflavin + ATP = FMN + ADP + H(+) [RHEA:14357]
